Galactose metabolism in Neisseria mucosa C102
Subsystem of AGORA2 Neisseria mucosa C102, a genome-scale metabolic model of Neisseria mucosa C102, version 2.01. It holds 4 reactions and 6 genes.
Reactions are grouped by the subsystem they have in other AGORA2 strains.

reaction | equation | compartment | EC | gene rule | PMID
DDPGALA: 2-dehydro-3-deoxy-6-phosphogalactonate aldolase | 2-Dehydro-3-deoxy-D-galactonate 6-phosphate <-> Glyceraldehyde 3-phosphate + Pyruvate | cytoplasm | 4.1.2.21 | HMPREF0604_RS04540 | -
GALU: UTP-Glucose-1-Phosphate Uridylyltransferase | D-Glucose 1-phosphate + H+ + UTP <-> Diphosphate + UDPglucose | cytoplasm | 2.7.7.9 | HMPREF0604_RS04755 or WP_003747291.1 | -
UDPG4E: UDPglucose 4-Epimerase | UDPglucose <-> UDP-D-galactose(2-) | cytoplasm | 5.1.3.2 | WP_003747972.1 or HMPREF0604_RS06395 | -
LHAH: 1,4-Lactone hydroxyacylhydrolase | 1,4-Lactone + H2O <-> 4-Hydroxyacid + H+ | cytoplasm | - | WP_003747006.1 | -